A KEGG organism pathway
Organism: Cotesia typhae (Eukaryotes > Animals > Insects > Hymenoptera)
The steps and any description are KEGG's general ones. This genome's genes are matched to them by orthology.
Only part of this genome's gene assignments is listed here.

Reactions
  Deamino-NAD+ => NAD+. ATP + Deamino-NAD+ + L-Glutamine + H2O <=> AMP + Diphosphate + NAD+ + L-Glutamate (R00257, EC 6.3.5.1). Catalysed by NAD+ synthase (glutamine-hydrolysing): Nadsyn (141533956).
  Nicotinate D-ribonucleotide <=> Nicotinate. Nicotinate D-ribonucleotide + Diphosphate + ADP + Orthophosphate <=> Nicotinate + 5-Phospho-alpha-D-ribose 1-diphosphate + ATP + H2O + H+ (R01724, EC 6.3.4.21). Catalysed by nicotinate phosphoribosyltransferase: Naprt (141534683).
  Nicotinate D-ribonucleotide => Nicotinate D-ribonucleoside. Nicotinate D-ribonucleotide + H2O <=> Nicotinate D-ribonucleoside + Orthophosphate (R03346, EC 3.1.3.5). Catalysed by 5'-nucleotidase: Nt5b (141524281); 5'-nucleotidase: 141525873, 141525886.
  Nicotinate D-ribonucleoside <=> Nicotinate. Nicotinate D-ribonucleoside + Orthophosphate <=> Nicotinate + alpha-D-Ribose 1-phosphate + H+ (R02295, EC 2.4.2.1). Catalysed by purine-nucleoside phosphorylase: 141534691.
  Nicotinate D-ribonucleoside => Nicotinate D-ribonucleotide. Nicotinate D-ribonucleotide + ADP <=> Nicotinate D-ribonucleoside + ATP (R03347, EC 2.7.1.173). Catalysed by nicotinamide/nicotinate riboside kinase: Nrk1 (141535517).
  NAD+ => Nicotinamide. NAD+ + H2O <=> Nicotinamide + ADP-ribose (R00102, EC 3.2.2.6). Catalysed by NAD(+) hydrolase SARM1: Sarm (141529197).
  NAD+ => NADP+. ATP + NAD+ <=> ADP + NADP+ (R00104, EC 2.7.1.23). Catalysed by NAD+ kinase: 141527837, 141532818.
  NAD+ => Nicotinamide. NAD+ + Histone N6-acetyl-L-lysine + H2O <=> Nicotinamide + Histone-L-lysine + O-Acetyl-ADP-ribose + H+ (R10633, EC 2.3.1.286). Catalysed by NAD-dependent protein deacetylase sirtuin 1: Sirt1 (141531592); NAD-dependent protein deacetylase sirtuin 2: Sirt2 (141532295); NAD-dependent protein deacetylase/lipoamidase sirtuin 4: Sirt4 (141534169); NAD-dependent protein deacetylase sirtuin 5: 141526612; NAD-dependent protein deacetylase sirtuin 7: Sirt7 (141529862).
  NAD+ => Nicotinamide. NAD+ + Protein N6-acetyl-L-lysine + H2O <=> Nicotinamide + Protein lysine + O-Acetyl-ADP-ribose + H+ (R10634, EC 2.3.1.286). Catalysed by NAD-dependent protein deacetylase sirtuin 1: Sirt1; NAD-dependent protein deacetylase sirtuin 2: Sirt2; NAD-dependent protein deacetylase/lipoamidase sirtuin 4: Sirt4; NAD-dependent protein deacetylase sirtuin 5: 141526612; NAD-dependent protein deacetylase sirtuin 7: Sirt7.
  Nicotinamide D-ribonucleotide => Nicotinamide-beta-riboside. Nicotinamide D-ribonucleotide + H2O <=> Nicotinamide-beta-riboside + Orthophosphate (R02323, EC 3.1.3.5). Catalysed by 5'-nucleotidase: Nt5b; 5'-nucleotidase: 141525873, 141525886.
  Nicotinamide-beta-riboside <=> Nicotinamide. Nicotinamide-beta-riboside + Orthophosphate <=> Nicotinamide + alpha-D-Ribose 1-phosphate (R02294, EC 2.4.2.1). Catalysed by purine-nucleoside phosphorylase: 141534691.
  Nicotinamide-beta-riboside => Nicotinamide D-ribonucleotide. ATP + Nicotinamide-beta-riboside <=> ADP + Nicotinamide D-ribonucleotide (R02324, EC 2.7.1.22). Catalysed by nicotinamide/nicotinate riboside kinase: Nrk1.

This pathway is Nicotinate and nicotinamide metabolism - Cotesia typhae.
KEGG pathway ctyp00760
Class: Metabolism > Metabolism of cofactors and vitamins
